AGORA2 Parabacteroides merdae ERR2230111: Fructose and mannose metabolism
Organism: Parabacteroides merdae ERR2230111
13 reactions and 18 genes.
Reactions are grouped by the subsystem they have in other AGORA2 strains.

1. D-Fructose 1-Phosphate D-Glyceraldehyde-3-Phosphate-Lyase, EC 4.1.2.13
   D-Fructose 1-phosphate <-> Dihydroxyacetone phosphate + D-Glyceraldehyde  (cytoplasm)
   Genes: ERR2230111.contigs.RAST.CDS.2258
   Rhea 30854; KEGG R02568; MetaNetX MNXR99460

2. Rhamnulose-1-phosphate aldolase, EC 4.1.2.19
   L-Rhamnulose 1-phosphate <-> Dihydroxyacetone phosphate + (S)-lactaldehyde  (cytoplasm)
   Genes: ERR2230111.contigs.RAST.CDS.3962
   MetaNetX MNXR84117

3. Hexokinase (D-Mannose:ATP), EC 2.7.1.1, 2.7.1.7
   ATP + D-Mannose -> ADP + H+ + D-Mannose 6-phosphate  (cytoplasm)
   Rhea 11031; KEGG R01326; MetaNetX MNXR95795

4. Mannose-6-Phosphate Isomerase, EC 5.3.1.8
   D-Mannose 6-phosphate <-> D-Fructose 6-phosphate  (cytoplasm)
   Genes: ERR2230111.contigs.RAST.CDS.2141
   KEGG R01819; MetaNetX MNXR101382

5. Phosphomannomutase, EC 5.4.2.8
   D-Mannose 1-phosphate <-> D-Mannose 6-phosphate  (cytoplasm)
   Genes: ERR2230111.contigs.RAST.CDS.1246
   Rhea 11143; KEGG R01818; MetaNetX MNXR101729

6. Mannose-1-Phosphate Guanylyltransferase (GDP), EC 2.7.7.22
   GDP + H+ + D-Mannose 1-phosphate -> GDP-alpha-D-mannose(2-) + phosphate  (cytoplasm)
   Genes: ERR2230111.contigs.RAST.CDS.2422 or ERR2230111.contigs.RAST.CDS.3053
   Rhea 12908; KEGG R00883; MetaNetX MNXR101376

7. GDP-D-Mannose Dehydratase, EC 4.2.1.47
   GDP-alpha-D-mannose(2-) -> GDP-4-dehydro-6-deoxy-alpha-D-mannose(2-) + H2O  (cytoplasm)
   Genes: ERR2230111.contigs.RAST.CDS.3054 or ERR2230111.contigs.RAST.CDS.3684
   Rhea 23823; KEGG R00888; MetaNetX MNXR100377

8. GDP-L-Fucose Synthase, EC 1.1.1.271
   GDP-4-dehydro-6-deoxy-alpha-D-mannose(2-) + H+ + NADPH -> GDP-L-fucose(2-) + NADP+  (cytoplasm)
   Genes: ERR2230111.contigs.RAST.CDS.3052 or ERR2230111.contigs.RAST.CDS.3685
   Rhea 18888; KEGG R05692; MetaNetX MNXR100108

9. Alpha-galactosidase (EC 3.2.1.22)
   H2O + mannotriose (beta-1,4) <-> D-Galactose + Melibiose  (cytoplasm)
   Genes: ERR2230111.contigs.RAST.CDS.2306 or ERR2230111.contigs.RAST.CDS.592
   MetaNetX MNXR79744

10. L-rhamnose isomerase, EC 5.3.1.14
   L-Rhamnose <-> L-Rhamnulose  (cytoplasm)
   Genes: ERR2230111.contigs.RAST.CDS.3960
   MetaNetX MNXR4630

11. rhamnulokinase, EC 2.7.1.5
   ATP + L-Rhamnulose -> ADP + H+ + L-Rhamnulose 1-phosphate  (cytoplasm)
   Genes: ERR2230111.contigs.RAST.CDS.3959
   MetaNetX MNXR4631

12. xylose isomerase, EC 5.3.1.5
   D-glucose <-> D-Fructose  (cytoplasm)
   Genes: ERR2230111.contigs.RAST.CDS.349
   MetaNetX MNXR93649

13. Hexokinase (D-Fructose:ATP), EC 2.7.1.1, 2.7.1.4
   ATP + D-Fructose -> ADP + D-Fructose 6-phosphate + H+  (cytoplasm)
   Genes: ERR2230111.contigs.RAST.CDS.2223 or ERR2230111.contigs.RAST.CDS.4233 or ERR2230111.contigs.RAST.CDS.2435
   KEGG R00867; MetaNetX MNXR100614

Genes: ERR2230111.contigs.RAST.CDS.2258, ERR2230111.contigs.RAST.CDS.3052, ERR2230111.contigs.RAST.CDS.3685, ERR2230111.contigs.RAST.CDS.3054, ERR2230111.contigs.RAST.CDS.3684, ERR2230111.contigs.RAST.CDS.2223, ERR2230111.contigs.RAST.CDS.4233, ERR2230111.contigs.RAST.CDS.2435, ERR2230111.contigs.RAST.CDS.2422, ERR2230111.contigs.RAST.CDS.3053, ERR2230111.contigs.RAST.CDS.2141, ERR2230111.contigs.RAST.CDS.2306, ERR2230111.contigs.RAST.CDS.592, ERR2230111.contigs.RAST.CDS.1246, ERR2230111.contigs.RAST.CDS.3960, ERR2230111.contigs.RAST.CDS.3959, ERR2230111.contigs.RAST.CDS.3962, ERR2230111.contigs.RAST.CDS.349